D-galactonate degradation in Citrobacter rodentium ICC168

Class: Carbohydrate acid metabolism. Proteins placed by automatic annotation (unreviewed entries).

Sub-pathway: D-glyceraldehyde 3-phosphate and pyruvate from D-galactonate
Step 1 of 3: galactonate dehydratase (EC 4.2.1.6). Genes: dgoD (ROD_40331, D2THW9)
  D-galactonate = 2-dehydro-3-deoxy-D-galactonate + H2O [RHEA:18649]
